AGORA2 Selenomonas infelix ATCC 43532: Phenylalanine metabolism
Organism: Selenomonas infelix ATCC 43532
11 reactions and 13 genes.

- D-Erythrose 4-phosphate + H2O + Phosphoenolpyruvate → 2-Dehydro-3-deoxy-D-arabino-heptonate 7-phosphate + phosphate in the cytosol. 3-deoxy-D-arabino-heptulosonate 7-phosphate synthetase (EC 4.1.2.15), encoded by unknown genes and (HMPREF9334_RS03355 or HMPREF9334_RS03105). MetaNetX MNXR1486.
- 2-Dehydro-3-deoxy-D-arabino-heptonate 7-phosphate → 3-Dehydroquinate + phosphate in the cytosol. 3-dehydroquinate synthase (EC 4.2.3.4), encoded by HMPREF9334_RS09415. MetaNetX MNXR1594.
- 3-Dehydroquinate → 3-Dehydroshikimate + H2O in the cytosol. 3-dehydroquinate dehydratase, irreversible (EC 4.2.1.10), encoded by HMPREF9334_RS00920. MetaNetX MNXR55233.
- 3-Dehydroshikimate + H+ + NADPH ⇌ NADP+ + Shikimate in the cytosol. shikimate dehydrogenase (EC 1.1.1.25), encoded by HMPREF9334_RS00820. MetaNetX MNXR55917.
- ATP + Shikimate → ADP + H+ + Shikimate 5-phosphate in the cytosol. shikimate kinase (EC 2.7.1.71), encoded by HMPREF9334_RS09410. MetaNetX MNXR4842.
- Phosphoenolpyruvate + Shikimate 5-phosphate ⇌ 5-O-(1-Carboxyvinyl)-3-phosphoshikimate + phosphate in the cytosol. 3-phosphoshikimate 1-carboxyvinyltransferase (EC 2.5.1.19), encoded by HMPREF9334_RS01100. MetaNetX MNXR4464.
- 5-O-(1-Carboxyvinyl)-3-phosphoshikimate → chorismate + phosphate in the cytosol. chorismate synthase (EC 4.2.3.5), encoded by HMPREF9334_RS09405. MetaNetX MNXR1160.
- chorismate → Prephenate in the cytosol. chorismate mutase (EC 5.4.99.5), encoded by HMPREF9334_RS06720. MetaNetX MNXR1159.
- L-Arogenate + Oxaloacetate ⇌ L-aspartate + Prephenate in the cytosol. L-arogenate:2-oxoglutarate aminotransferase (EC 2.6.1.57), encoded by HMPREF9334_RS02855 or HMPREF9334_RS10815. MetaNetX MNXR8691.
- H+ + Prephenate → CO2 + H2O + keto-phenylpyruvate in the cytosol. prephenate dehydratase (EC 4.2.1.51), encoded by HMPREF9334_RS03360. MetaNetX MNXR4404.
- 2-Oxoglutarate + L-phenylalanine ⇌ L-glutamate + keto-phenylpyruvate in the cytosol. Phenylalanine Transaminase (EC 2.6.1.1, 2.6.1.42, 2.6.1.5, 2.6.1.57, 2.6.1.58, 2.6.1.9), encoded by (HMPREF9334_RS02855 or HMPREF9334_RS10815) or (unknown gene and HMPREF9334_RS02660). Rhea 25155; KEGG R00694; MetaNetX MNXR102631.

Genes: HMPREF9334_RS06720, HMPREF9334_RS09405, HMPREF9334_RS03355, HMPREF9334_RS03105, HMPREF9334_RS09415, HMPREF9334_RS00920, HMPREF9334_RS02855, HMPREF9334_RS10815, HMPREF9334_RS02660, HMPREF9334_RS03360, HMPREF9334_RS01100, HMPREF9334_RS00820, HMPREF9334_RS09410